Cell cycle organisation > mitosis and meiosis > meiotic recombination > meiotic crossover > class II interference-insensitive crossover pathway > MUS81-dependent pathway > MUS81-EME1 Holliday junction cleavage heterodimer > component MUS81
Eragrostis curvula, MapMan bin assignment (PLAZA 5.0)

Identifier: 13.3.5.5.2.1.1.1
Parent bin: Cell cycle organisation > mitosis and meiosis > meiotic recombination > meiotic crossover > class II interference-insensitive crossover pathway > MUS81-dependent pathway > MUS81-EME1 Holliday junction cleavage heterodimer

Genes assigned to this bin (3):
- EJB05_18833
- EJB05_18834
- EJB05_18835
